UMP biosynthesis via de novo pathway in Acinetobacter apis

Class: Pyrimidine metabolism. Proteins placed by automatic annotation (unreviewed entries).

Sub-pathway: (S)-dihydroorotate from bicarbonate
Step 1 of 3: carbamoyl-phosphate synthase (glutamine-hydrolyzing) (EC 6.3.5.5); glutaminase (EC 3.5.1.2). Genes: carA (SAMN05444584_0142, A0A217EDF2)
  hydrogencarbonate + L-glutamine + 2 ATP + H2O = carbamoyl phosphate + L-glutamate + 2 ADP + phosphate + 2 H(+) [RHEA:18633]
  L-glutamine + H2O = L-glutamate + NH4(+) [RHEA:15889]
Step 1 of 3: carbamoyl-phosphate synthase (glutamine-hydrolyzing) (EC 6.3.5.5); carbamoyl-phosphate synthase (ammonia) (EC 6.3.4.16). Genes: carB (SAMN05444584_0141, A0A217ECH6)
  hydrogencarbonate + L-glutamine + 2 ATP + H2O = carbamoyl phosphate + L-glutamate + 2 ADP + phosphate + 2 H(+) [RHEA:18633]
  hydrogencarbonate + NH4(+) + 2 ATP = carbamoyl phosphate + 2 ADP + phosphate + 2 H(+) [RHEA:18029]
Step 2 of 3: aspartate carbamoyltransferase (EC 2.1.3.2). Genes: pyrB (SAMN05444584_0767, A0A217EE92)
  carbamoyl phosphate + L-aspartate = N-carbamoyl-L-aspartate + phosphate + H(+) [RHEA:20013]
Step 3 of 3: dihydroorotase (EC 3.5.2.3). Genes: pyrC (SAMN05444584_0091, A0A217ECC8)
  (S)-dihydroorotate + H2O = N-carbamoyl-L-aspartate + H(+) [RHEA:24296]

Sub-pathway: orotate from (S)-dihydroorotate (quinone route)
Step 1 of 1: dihydroorotate dehydrogenase (quinone) (EC 1.3.5.2). Genes: pyrD (SAMN05444584_0639, A0A217EEA3)
  (S)-dihydroorotate + a quinone = orotate + a quinol [RHEA:30187]

Sub-pathway: UMP from orotate
Step 1 of 2: orotate phosphoribosyltransferase (EC 2.4.2.10). Genes: pyrE (SAMN05444584_1531, A0A217EGX1)
  orotidine 5'-phosphate + diphosphate = orotate + 5-phospho-alpha-D-ribose 1-diphosphate [RHEA:10380]
Step 2 of 2: orotidine-5'-phosphate decarboxylase (EC 4.1.1.23). Genes: pyrF (SAMN05444584_0521, A0A217EE68)
  orotidine 5'-phosphate + H(+) = UMP + CO2 [RHEA:11596]
